One subsystem of EMBL GEMs Dactylosporangium aurantiacum NRRL B 8018, a genome-scale metabolic model of Dactylosporangium aurantiacum NRRL B 8018: 5 reactions and 2 genes.
The model file names no subsystems; reactions are grouped by the subsystem or pathway that their identifiers have in BiGG, VMH, KEGG or MetaCyc, so a group may be only a fragment of its pathway.

1. Betaine-aldehyde dehydrogenase, EC 1.2.1.8
   Betaine aldehyde + H2O + NAD+ => Glycine betaine + 2 H+ + NADH  (cytosol)
   Genes: WP_081970581.1

2. Betaine-homocysteine S-methyltransferase, EC 2.1.1.5
   Glycine betaine + L-Homocysteine => L-Methionine + N,N-Dimethylglycine  (cytosol)

3. DMGDH
   FAD + H2O + N,N-Dimethylglycine <=> FADH2 + Formaldehyde + Sarcosine  (cytosol)

4. Glycine-cleavage complex, EC 1.4.4.2
   Glycine + H+ + Lipoylprotein => CO2 + S Aminomethyldihydrolipoylprotein  (cytosol)
   Genes: WP_033357334.1

5. Dihydrolipoamide dehydrogenase
   NAD+ + Dihydrolipoyl carrier protein LarG => H+ + NADH + Lipoyl carrier protein LarG  (cytosol)

Subsystem: Glycine, serine and threonine metabolism